IMP biosynthesis via salvage pathway in [Emmonsia] crescens

Class: Purine metabolism. Proteins placed by automatic annotation (unreviewed entries).

Other members. Genes: GX50_03463 (A0A2B7ZB89)
